Clusters of the STRING functional association network
Organism: Dickeya dadantii
Each line gives the genes, then the name.

rffC (dTDP-fucosamine acetyltransferase); rffA (dTDP-4-keto-6-deoxy-D-glucose aminotransferase); wzxE (Lipid III translocase); rffT (4-alpha-L-fucosyltransferase); wzyE (Enterobacterial Common Antigen (ECA) polysaccharide chain polymerase); rffM (UDP-N-acetyl-D-mannosaminuronic acid (ManNAcA) transferase) -> Enterobacterial common antigen metabolic process
rpsT (30S ribosomal subunit protein S20); rpmB (50S ribosomal subunit protein L28); rpmG (50S ribosomal subunit protein L33); rpsU (30S ribosomal subunit protein S21); rpmH (LSU ribosomal protein L34p) -> Mixed, incl. L28p-like, and Zinc-binding ribosomal protein
yjeT (Conserved inner membrane protein); sbmC (DNA gyrase inhibitory protein); yfaZ (Predicted outer membrane porin protein); rof (Modulator of Rho-dependent transcription termination); ADM97299.1 (Protein involved in (DEPRECATED) molecular function unknown and (DEPRE); cutF (Copper homeostasis protein CutF precursor / Lipoprotein NlpE involeved); ybeL (Protein involved in (DEPRECATED) molecular function unknown and (DEPRE); ADM99466.1 (UPF0319 protein yccT precursor); mpaA (Murein peptide amidase A); dinI (Protein involved in DNA repair and SOS response); ADM98957.1 (Protein involved in (DEPRECATED) molecular function unknown and (DEPRE); yeaY (Predicted lipoprotein); yiiR (Conserved inner membrane protein); flhE (Protein involved in flagellum assembly and taxis); ydgC (Conserved inner membrane protein associated with alginate biosynthesis); osmB (Lipoprotein); ADM99078.1 (Protein involved in (DEPRECATED) molecular function unknown and (DEPRE) -> Mostly uncharacterized, incl. Negative regulation of molecular function, and DinI-like superfamily
sbmC (DNA gyrase inhibitory protein); rof (Modulator of Rho-dependent transcription termination); ADM97299.1 (Protein involved in (DEPRECATED) molecular function unknown and (DEPRE); cutF (Copper homeostasis protein CutF precursor / Lipoprotein NlpE involeved); dinI (Protein involved in DNA repair and SOS response); yiiR (Conserved inner membrane protein); ydgC (Conserved inner membrane protein associated with alginate biosynthesis) -> Mixed, incl. DinI-like superfamily, and DNA gyrase inhibitor GyrI
yjeT (Conserved inner membrane protein); ybeL (Protein involved in (DEPRECATED) molecular function unknown and (DEPRE); ADM99466.1 (UPF0319 protein yccT precursor); mpaA (Murein peptide amidase A); ADM98957.1 (Protein involved in (DEPRECATED) molecular function unknown and (DEPRE); yeaY (Predicted lipoprotein) -> Mixed, incl. Amidase activity, and Negative regulation of DNA-binding transcription factor activity
yjjX (Hypothetical protein); slt (Lytic murein transglycosylase, soluble); yicH (Protein involved in (DEPRECATED) molecular function unknown and (DEPRE); uspB (Protein involved in response to stress and xenobiotic metabolic proces); uspA (Universal stress global response regulator); yqiA (Esterase); ybiJ (Putative exported protein); smp (Protein smp precursor); helD (DNA helicase IV); ydbH (Protein involved in (DEPRECATED) molecular function unknown and (DEPRE); ynbE (Lipoprotein); ADM99933.1 (Putative exported protein); ADM98951.1 (Outer membrane protein F precursor); ADM98947.1 (Outer membrane protein F precursor); ompF (Outer membrane porin 1a (Ia); yiiU (Conserved protein); rraA (Ribonuclease E (RNase E) inhibitor protein); ftsN (Essential cell division protein); cytR (DNA-binding transcriptional regulatory protein CytR); asmA (Predicted assembly protein); ydgA (Putative GTP-binding protein YdgA); ADM96290.1 (Protein involved in (DEPRECATED) molecular function unknown and (DEPRE) -> Mixed, incl. Gram-negative porin, and AsmA
slt (Lytic murein transglycosylase, soluble); yicH (Protein involved in (DEPRECATED) molecular function unknown and (DEPRE); yqiA (Esterase); ybiJ (Putative exported protein); smp (Protein smp precursor); helD (DNA helicase IV); ydbH (Protein involved in (DEPRECATED) molecular function unknown and (DEPRE); ynbE (Lipoprotein); ADM99933.1 (Putative exported protein); ADM98951.1 (Outer membrane protein F precursor); ADM98947.1 (Outer membrane protein F precursor); ompF (Outer membrane porin 1a (Ia); yiiU (Conserved protein); asmA (Predicted assembly protein); ydgA (Putative GTP-binding protein YdgA) -> Mixed, incl. Gram-negative porin, and AsmA
yicH (Protein involved in (DEPRECATED) molecular function unknown and (DEPRE); smp (Protein smp precursor); helD (DNA helicase IV); ADM99933.1 (Putative exported protein); ADM98951.1 (Outer membrane protein F precursor); ADM98947.1 (Outer membrane protein F precursor); ompF (Outer membrane porin 1a (Ia); yiiU (Conserved protein); asmA (Predicted assembly protein); ydgA (Putative GTP-binding protein YdgA) -> Mixed, incl. Gram-negative porin, and AsmA
helD (DNA helicase IV); ADM98951.1 (Outer membrane protein F precursor); ADM98947.1 (Outer membrane protein F precursor); ompF (Outer membrane porin 1a (Ia); yiiU (Conserved protein) -> Gram-negative porin, and UvrD-like helicase C-terminal domain
ycbG (Conserved protein); mukE (Chromosome condensin subunit); mukF (Ca2+ binding protein); smtA (Predicted S-adenosyl-L-methionine-dependent methyltransferase); mukB (Predicted bifunctional chromosome partitioning protein and nucleotide ) -> DNA condensation, and Methyltransferase type 11
ADN00037.1 (Protein involved in (DEPRECATED) molecular function unknown and (DEPRE); priC (Protein involved in DNA-dependent DNA replication); ADM96827.1 (Protein involved in transposase activity and DNA binding); ADM96826.1 (Protein involved in transposase activity and DNA binding); nlp (Putative regulator for maltose metabolism) -> Mu-type HTH domain, and DNA replication initiation
lolB (Chaperone for lipoproteins); htrG (Predicted signal transduction protein (SH3 domain)); ygiF (Predicted adenylate cyclase); yjaG (Protein involved in (DEPRECATED) molecular function unknown and (DEPRE); yifE (Protein involved in (DEPRECATED) molecular function unknown and (DEPRE); hemY (Predicted protoheme IX synthesis protein); hemX (Predicted uroporphyrinogen III methylase); vacJ (Predicted lipoprotein); sixA (SixA is a phospho-histidine phosphatase that dephosphorylates the sens); yfcN (Protein involved in (DEPRECATED) molecular function unknown and (DEPRE); yheV (Putative cytoplasmic protein, probably associated with Glutathione-reg); yhbG (ATP-binding component of an ABC-type LPS transporter complex); yhbN (Periplasmic component of an ABC-type LPS transporter complex); yrbK (Conserved protein); yrbG (Predicted calcium/sodium:proton antiporter); yrbF (Predicted toluene transporter subunit: ATP-binding component of ABC su); yrbE (Predicted toluene transporter subunit: membrane component of ABC super); yrbD (Predicted ABC-type organic solvent transporter); yrbC (Predicted ABC-type organic solvent transporter); yrbB (Protein involved in (DEPRECATED) molecular function unknown and (DEPRE); syd (Predicted protein); yihI (Conserved protein); rraB (Ribonuclease E inhibitor protein); yjgP (Conserved inner membrane protein); yjgQ (Conserved inner membrane protein); imp (Exported protein required for envelope biosynthesis and integrity); yqiC (Protein involved in (DEPRECATED) molecular function unknown and (DEPRE); seqA (Regulatory protein for replication initiation); ybfE (LexA regulated protein); yfiO (Predicted lipoprotein); yaeT (Conserved protein); hlpA (Periplasmic chaperone); dedD (Conserved protein); yfcL (Protein involved in (DEPRECATED) molecular function unknown and (DEPRE); yejL (Protein involved in (DEPRECATED) molecular function unknown and (DEPRE); yejM (Predicted hydrolase, inner membrane); nlpI (Lipoprotein); rlpB (Minor lipoprotein); ybeD (Protein involved in (DEPRECATED) molecular function unknown and (DEPRE); nlpB (Lipoprotein-34 precursor); smpA (Outer membrane lipoprotein OmlA); ompA (Outer membrane protein A (3a); fadR (DNA-binding transcriptional dual regulator of fatty acid metabolism); osmE (Osmotically inducible lipoprotein E precursor); mutH (Methyl-directed mismatch repair protein); yfgL (Protein assembly complex, lipoprotein component); proQ (ProP effector); prc (Carboxy-terminal protease for penicillin-binding protein 3); metJ (DNA-binding protein transcriptional repressor, S-adenosylmethionine-bi); fabR (DNA-binding transcriptional regulatory protein FabR); yijD (Conserved inner membrane protein); yafS (Predicted S-adenosyl-L-methionine-dependent methyltransferase); yfbV (Conserved inner membrane protein); yciS (Conserved inner membrane protein); yciM (Conserved protein); yejK (Nucleotide associated protein); ADM96421.1 (Protein involved in (DEPRECATED) molecular function unknown and (DEPRE); yciH (Protein involved in translation initiation factor activity, translatio) -> Mixed, incl. Membrane organization, and Regulation of lipid metabolic process
lolB (Chaperone for lipoproteins); htrG (Predicted signal transduction protein (SH3 domain)); ygiF (Predicted adenylate cyclase); yjaG (Protein involved in (DEPRECATED) molecular function unknown and (DEPRE); yifE (Protein involved in (DEPRECATED) molecular function unknown and (DEPRE); hemY (Predicted protoheme IX synthesis protein); hemX (Predicted uroporphyrinogen III methylase); sixA (SixA is a phospho-histidine phosphatase that dephosphorylates the sens); yfcN (Protein involved in (DEPRECATED) molecular function unknown and (DEPRE); yheV (Putative cytoplasmic protein, probably associated with Glutathione-reg); syd (Predicted protein); yihI (Conserved protein); rraB (Ribonuclease E inhibitor protein); yqiC (Protein involved in (DEPRECATED) molecular function unknown and (DEPRE); seqA (Regulatory protein for replication initiation); ybfE (LexA regulated protein); dedD (Conserved protein); yfcL (Protein involved in (DEPRECATED) molecular function unknown and (DEPRE); yejL (Protein involved in (DEPRECATED) molecular function unknown and (DEPRE); yejM (Predicted hydrolase, inner membrane); nlpI (Lipoprotein); ybeD (Protein involved in (DEPRECATED) molecular function unknown and (DEPRE); fadR (DNA-binding transcriptional dual regulator of fatty acid metabolism); mutH (Methyl-directed mismatch repair protein); proQ (ProP effector); prc (Carboxy-terminal protease for penicillin-binding protein 3); metJ (DNA-binding protein transcriptional repressor, S-adenosylmethionine-bi); fabR (DNA-binding transcriptional regulatory protein FabR); yijD (Conserved inner membrane protein); yafS (Predicted S-adenosyl-L-methionine-dependent methyltransferase); yfbV (Conserved inner membrane protein); yciS (Conserved inner membrane protein); yciM (Conserved protein); yejK (Nucleotide associated protein); ADM96421.1 (Protein involved in (DEPRECATED) molecular function unknown and (DEPRE); yciH (Protein involved in translation initiation factor activity, translatio) -> Mostly uncharacterized, incl. Regulation of lipid metabolic process, and Single-stranded RNA binding
ygiF (Predicted adenylate cyclase); yifE (Protein involved in (DEPRECATED) molecular function unknown and (DEPRE); sixA (SixA is a phospho-histidine phosphatase that dephosphorylates the sens); yfcN (Protein involved in (DEPRECATED) molecular function unknown and (DEPRE); yheV (Putative cytoplasmic protein, probably associated with Glutathione-reg); syd (Predicted protein); yihI (Conserved protein); rraB (Ribonuclease E inhibitor protein); seqA (Regulatory protein for replication initiation); ybfE (LexA regulated protein); dedD (Conserved protein); yfcL (Protein involved in (DEPRECATED) molecular function unknown and (DEPRE); yejL (Protein involved in (DEPRECATED) molecular function unknown and (DEPRE); yejM (Predicted hydrolase, inner membrane); nlpI (Lipoprotein); ybeD (Protein involved in (DEPRECATED) molecular function unknown and (DEPRE); fadR (DNA-binding transcriptional dual regulator of fatty acid metabolism); mutH (Methyl-directed mismatch repair protein); proQ (ProP effector); prc (Carboxy-terminal protease for penicillin-binding protein 3); metJ (DNA-binding protein transcriptional repressor, S-adenosylmethionine-bi); fabR (DNA-binding transcriptional regulatory protein FabR); yijD (Conserved inner membrane protein); yfbV (Conserved inner membrane protein); yejK (Nucleotide associated protein); ADM96421.1 (Protein involved in (DEPRECATED) molecular function unknown and (DEPRE) -> Mostly uncharacterized, incl. Regulation of fatty acid metabolic process, and Single-stranded RNA binding
yifE (Protein involved in (DEPRECATED) molecular function unknown and (DEPRE); yfcN (Protein involved in (DEPRECATED) molecular function unknown and (DEPRE); yheV (Putative cytoplasmic protein, probably associated with Glutathione-reg); syd (Predicted protein); yihI (Conserved protein); rraB (Ribonuclease E inhibitor protein); seqA (Regulatory protein for replication initiation); ybfE (LexA regulated protein); dedD (Conserved protein); yfcL (Protein involved in (DEPRECATED) molecular function unknown and (DEPRE); yejL (Protein involved in (DEPRECATED) molecular function unknown and (DEPRE); yejM (Predicted hydrolase, inner membrane); nlpI (Lipoprotein); ybeD (Protein involved in (DEPRECATED) molecular function unknown and (DEPRE); fadR (DNA-binding transcriptional dual regulator of fatty acid metabolism); mutH (Methyl-directed mismatch repair protein); proQ (ProP effector); prc (Carboxy-terminal protease for penicillin-binding protein 3); metJ (DNA-binding protein transcriptional repressor, S-adenosylmethionine-bi); yfbV (Conserved inner membrane protein); yejK (Nucleotide associated protein) -> Mostly uncharacterized, incl. Single-stranded RNA binding, and Ribbon-helix-helix
yheV (Putative cytoplasmic protein, probably associated with Glutathione-reg); syd (Predicted protein); yihI (Conserved protein); rraB (Ribonuclease E inhibitor protein); seqA (Regulatory protein for replication initiation); dedD (Conserved protein); yfcL (Protein involved in (DEPRECATED) molecular function unknown and (DEPRE); yejL (Protein involved in (DEPRECATED) molecular function unknown and (DEPRE); yejM (Predicted hydrolase, inner membrane); nlpI (Lipoprotein); fadR (DNA-binding transcriptional dual regulator of fatty acid metabolism); mutH (Methyl-directed mismatch repair protein); metJ (DNA-binding protein transcriptional repressor, S-adenosylmethionine-bi); yfbV (Conserved inner membrane protein); yejK (Nucleotide associated protein) -> Mixed, incl. Ribbon-helix-helix, and Cell septum
yheV (Putative cytoplasmic protein, probably associated with Glutathione-reg); syd (Predicted protein); yihI (Conserved protein); rraB (Ribonuclease E inhibitor protein); seqA (Regulatory protein for replication initiation); nlpI (Lipoprotein); fadR (DNA-binding transcriptional dual regulator of fatty acid metabolism); mutH (Methyl-directed mismatch repair protein); metJ (DNA-binding protein transcriptional repressor, S-adenosylmethionine-bi); yfbV (Conserved inner membrane protein) -> Mixed, incl. Ribbon-helix-helix, and Tetratricopeptide repeat 2
yheV (Putative cytoplasmic protein, probably associated with Glutathione-reg); seqA (Regulatory protein for replication initiation); fadR (DNA-binding transcriptional dual regulator of fatty acid metabolism); mutH (Methyl-directed mismatch repair protein); metJ (DNA-binding protein transcriptional repressor, S-adenosylmethionine-bi) -> Mixed, incl. DNA replication inhibitor, and Regulation of fatty acid metabolic process
lolB (Chaperone for lipoproteins); htrG (Predicted signal transduction protein (SH3 domain)); yjaG (Protein involved in (DEPRECATED) molecular function unknown and (DEPRE); hemY (Predicted protoheme IX synthesis protein); hemX (Predicted uroporphyrinogen III methylase); yqiC (Protein involved in (DEPRECATED) molecular function unknown and (DEPRE); yafS (Predicted S-adenosyl-L-methionine-dependent methyltransferase); yciS (Conserved inner membrane protein); yciM (Conserved protein); yciH (Protein involved in translation initiation factor activity, translatio) -> Mixed, incl. TPR repeat, and Lipoprotein localisation LolA/LolB/LppX
lolB (Chaperone for lipoproteins); htrG (Predicted signal transduction protein (SH3 domain)); yjaG (Protein involved in (DEPRECATED) molecular function unknown and (DEPRE); hemY (Predicted protoheme IX synthesis protein); hemX (Predicted uroporphyrinogen III methylase) -> Mixed, incl. Lipoprotein localisation LolA/LolB/LppX, and TPR repeat
vacJ (Predicted lipoprotein); yhbG (ATP-binding component of an ABC-type LPS transporter complex); yhbN (Periplasmic component of an ABC-type LPS transporter complex); yrbK (Conserved protein); yrbG (Predicted calcium/sodium:proton antiporter); yrbF (Predicted toluene transporter subunit: ATP-binding component of ABC su); yrbE (Predicted toluene transporter subunit: membrane component of ABC super); yrbD (Predicted ABC-type organic solvent transporter); yrbC (Predicted ABC-type organic solvent transporter); yrbB (Protein involved in (DEPRECATED) molecular function unknown and (DEPRE); yjgP (Conserved inner membrane protein); yjgQ (Conserved inner membrane protein); imp (Exported protein required for envelope biosynthesis and integrity); yfiO (Predicted lipoprotein); yaeT (Conserved protein); hlpA (Periplasmic chaperone); rlpB (Minor lipoprotein); nlpB (Lipoprotein-34 precursor); smpA (Outer membrane lipoprotein OmlA); ompA (Outer membrane protein A (3a); osmE (Osmotically inducible lipoprotein E precursor); yfgL (Protein assembly complex, lipoprotein component) -> Membrane organization, and Permease LptG/LptF-related
vacJ (Predicted lipoprotein); yhbG (ATP-binding component of an ABC-type LPS transporter complex); yhbN (Periplasmic component of an ABC-type LPS transporter complex); yrbK (Conserved protein); yrbG (Predicted calcium/sodium:proton antiporter); yrbF (Predicted toluene transporter subunit: ATP-binding component of ABC su); yrbE (Predicted toluene transporter subunit: membrane component of ABC super); yrbD (Predicted ABC-type organic solvent transporter); yrbC (Predicted ABC-type organic solvent transporter); yrbB (Protein involved in (DEPRECATED) molecular function unknown and (DEPRE); yjgP (Conserved inner membrane protein); yjgQ (Conserved inner membrane protein); imp (Exported protein required for envelope biosynthesis and integrity); rlpB (Minor lipoprotein) -> Lipid transport, and Permease LptG/LptF-related
yhbG (ATP-binding component of an ABC-type LPS transporter complex); yhbN (Periplasmic component of an ABC-type LPS transporter complex); yrbK (Conserved protein); imp (Exported protein required for envelope biosynthesis and integrity); rlpB (Minor lipoprotein) -> Lipopolysaccharide transport, and Lipopolysaccharide binding
yrbF (Predicted toluene transporter subunit: ATP-binding component of ABC su); yrbE (Predicted toluene transporter subunit: membrane component of ABC super); yrbD (Predicted ABC-type organic solvent transporter); yrbC (Predicted ABC-type organic solvent transporter); yrbB (Protein involved in (DEPRECATED) molecular function unknown and (DEPRE) -> Phospholipid transport
yfiO (Predicted lipoprotein); yaeT (Conserved protein); nlpB (Lipoprotein-34 precursor); smpA (Outer membrane lipoprotein OmlA); yfgL (Protein assembly complex, lipoprotein component) -> Protein insertion into membrane
dsbA (Periplasmic protein disulfide isomerase I); dsbC (Protein disulfide isomerase II); dipZ (Cytochrome c-type biogenesis protein DsbD, protein-disulfide reductase); cutA (Copper binding protein); dcuA (C4-dicarboxylate antiporter); dsbB (Oxidoreductase that catalyzes reoxidation of DsbA protein disulfide is) -> Thioredoxin, conserved site, and Anaerobic c4-dicarboxylate membrane transporter
yjdB (Putative membrane protein); arnF (Polymyxin resistance protein PmrM); arnE (Polymyxin resistance protein PmrL, sucrose-6 phosphate hydrolase); arnT (4-amino-4-deoxy-L-arabinose transferase); yfbH (Undecaprenyl phosphate-alpha-L-Ara4FN (4-deoxy-4-formamido-L-arabinose); yfbG (Bifunctional UDP-L-Ara4N formyltransferase/UDP-GlcA C-4'-decarboxylase); arnC (Undecaprenyl-phosphate 4-amino-4-deoxy-L-arabinose transferase); arnB (UDP-4-amino-4-deoxy-L-arabinose alpha-ketoglutarate aminotransferase); eptB (Predicted metal dependent hydrolase); crcA (Lipid A acylation protein PagP, palmitoyltransferase); ADM99903.1 (Fe(2+)/alpha-ketoglutarate-dependent dioxygenase lpxO); yeiU (Undecaprenyl pyrophosphate phosphatase); psiE (Predicted phosphate starvation inducible protein) -> Lipid A metabolic process, and Phosphoethanolamine transferase
arnF (Polymyxin resistance protein PmrM); arnE (Polymyxin resistance protein PmrL, sucrose-6 phosphate hydrolase); arnT (4-amino-4-deoxy-L-arabinose transferase); yfbH (Undecaprenyl phosphate-alpha-L-Ara4FN (4-deoxy-4-formamido-L-arabinose); yfbG (Bifunctional UDP-L-Ara4N formyltransferase/UDP-GlcA C-4'-decarboxylase); arnC (Undecaprenyl-phosphate 4-amino-4-deoxy-L-arabinose transferase) -> Lipid A biosynthesis
yjdB (Putative membrane protein); eptB (Predicted metal dependent hydrolase); crcA (Lipid A acylation protein PagP, palmitoyltransferase); ADM99903.1 (Fe(2+)/alpha-ketoglutarate-dependent dioxygenase lpxO); yeiU (Undecaprenyl pyrophosphate phosphatase) -> Phosphoethanolamine transferase, and Undecaprenyl-diphosphatase activity
ytfL (Predicted inner membrane protein); ADM99859.1 (Protein involved in (DEPRECATED) molecular function unknown and (DEPRE); ytfM (Predicted outer membrane protein and surface antigen); ytfN (Protein involved in (DEPRECATED) molecular function unknown and (DEPRE); ytfP (Protein involved in (DEPRECATED) molecular function unknown and (DEPRE); ADM96513.1 (Protein involved in (DEPRECATED) molecular function unknown and (DEPRE) -> Mixed, incl. Surface antigen D15-like, and Gamma-glutamyl cyclotransferase-like
trmJ-2 (RNA methyltransferase, TrmH family, group 1); ligT (2'-5' RNA ligase); sfsA (Predicted DNA-binding transcriptional regulator); mltA (Membrane-bound lytic murein transglycosylase A); ampG (Protein involved in transporter activity, peptidoglycan metabolic proc); trmJ (tRNA:Cm32/Um32 methyltransferase); ybjX (VirK); yggL (Protein involved in (DEPRECATED) molecular function unknown and (DEPRE); yggH (tRNA (m7G46) methyltransferase, SAM-dependent); mutY (Adenine DNA glycosylase); yggX (Iron-sulfur cluster protector protein); mltC (Membrane-bound lytic murein transglycosylase C); ampE (Predicted inner membrane protein); ampD (N-acetyl-anhydromuranmyl-L-alanine amidase) -> Mixed, incl. RNA methyltransferase TrmJ/LasT, and Peptidoglycan muralytic activity
ligT (2'-5' RNA ligase); sfsA (Predicted DNA-binding transcriptional regulator); yggL (Protein involved in (DEPRECATED) molecular function unknown and (DEPRE); yggH (tRNA (m7G46) methyltransferase, SAM-dependent); mutY (Adenine DNA glycosylase); yggX (Iron-sulfur cluster protector protein); mltC (Membrane-bound lytic murein transglycosylase C) -> Mixed, incl. NUDIX domain, and Cyclic phosphodiesterase
trmJ-2 (RNA methyltransferase, TrmH family, group 1); mltA (Membrane-bound lytic murein transglycosylase A); ampG (Protein involved in transporter activity, peptidoglycan metabolic proc); trmJ (tRNA:Cm32/Um32 methyltransferase); ybjX (VirK); ampE (Predicted inner membrane protein); ampD (N-acetyl-anhydromuranmyl-L-alanine amidase) -> Mixed, incl. RNA methyltransferase TrmJ/LasT, and Ami_2
ygiC (Putative glutathionylspermidine synthase); ygiB (Conserved outer membrane protein); yqfA (Predicted oxidoreductase, inner membrane subunit); ADM96881.1 (Predicted hydrolase); ADM98378.1 (Putative exported protein, presence of a N-terminal signal peptide seq) -> Mixed, incl. 5-deoxynucleotidase activity, and Spermidine metabolic process
ADN00432.1 (Putative lipoprotein); yigA (Protein involved in (DEPRECATED) molecular function unknown and (DEPRE); xerC (Site-specific tyrosine recombinase); ADN00426.1 (Protein involved in (DEPRECATED) molecular function unknown and (DEPRE); corA (Magnesium/nickel/cobalt transporter); abrB (Putative transport protein) -> Mixed, incl. DNA integration, and Magnesium ion transport
ADM96589.1 (Putative cytoplasmic protein); yhbP (Protein involved in (DEPRECATED) molecular function unknown and (DEPRE); ADM96632.1 (Putative regulator for maltose metabolism); ADM96633.1 (Hypothetical protein); ADM97128.1 (Putative regulator for maltose metabolism); ADM96590.1 (Protein involved in (DEPRECATED) molecular function unknown and (DEPRE); ADM96631.1 (Protein involved in (DEPRECATED) molecular function unknown and (DEPRE) -> Mixed, incl. Ner, winged helix-turn-helix DNA-binding domain, and Clearance of foreign intracellular nucleic acids
